Regulon: LOC106298350 targets
Species: Brassica oleracea
Database: PlantRegMap
Product: heat stress transcription factor B-4
Method: promoter motif matches that lie in conserved elements or pass the FunTFBS conservation filter

Targets with a functional binding site (FunTFBS) (47):
LOC106294178, LOC106296086, LOC106298758, LOC106300172, LOC106300285, LOC106301548, LOC106303191, LOC106303192, LOC106307074, LOC106307128, LOC106307377, LOC106307876, LOC106307892, LOC106309790, LOC106310817, LOC106311607, LOC106312436, LOC106312437, LOC106313654, LOC106315886, LOC106317440, LOC106317982, LOC106318369, LOC106319247, LOC106319351,
LOC106319618, LOC106320401, LOC106321121, LOC106321563, LOC106322574, LOC106326731, LOC106328697, LOC106329395, LOC106332176, LOC106332261, LOC106334820, LOC106336013, LOC106337167, LOC106341926, LOC106341927, LOC106342847, LOC106343230, LOC106343256, LOC106343774, LOC106344571, LOC106344734, TRNAL-CAG

Targets with a motif in a conserved element (244):
LOC106311748, LOC106324970, LOC106335219, LOC106342557, LOC106342293, LOC106331953, LOC106292975, LOC106326280, LOC106328531, LOC106304752, LOC106317619, LOC106296541, LOC106327047, LOC106335382, LOC106337145, LOC106294957, LOC106332304, LOC106298869, LOC106331757, LOC106315818, LOC106294125, LOC106322612, LOC106305670, LOC106319576, LOC106322696,
LOC106336469, LOC106336357, LOC106310036, LOC106339958, LOC106295671, LOC106302000, LOC106343122, LOC106324808, LOC106301999, LOC106326719, LOC106341407, LOC106324674, LOC106299896, LOC106306184, LOC106342054, LOC106331690, LOC106300349, LOC106307383, LOC106302182, LOC106299506, LOC106312300, LOC106305350, LOC106334270, LOC106293567, LOC106331387,
LOC106334100, LOC106301118, LOC106332224, LOC106342047, LOC106293053, LOC106344023, LOC106329288, LOC106298877, LOC106302019, LOC106302026, LOC106308243, LOC106304915, LOC106310885, LOC106328419, LOC106310816, LOC106293688, LOC106336733, LOC106298579, LOC106317620, LOC106305768, LOC106306297, LOC106320795, LOC106327159, LOC106300276, LOC106336778,
LOC106313788, LOC106331530, LOC106327324, LOC106305149, LOC106310217, LOC106328401, LOC106342730, LOC106319448, LOC106294578, LOC106331624, LOC106294221, LOC106294141, LOC106335875, LOC106319068, LOC106326787, LOC106308083, LOC106336850, LOC106335232, LOC106297152, LOC106315002, LOC106334860, LOC106334861, LOC106344611, LOC106304631, TRNAG-GCC,
LOC106305794, LOC106324492, TRNAA-CGC, LOC106320539, LOC106328724, LOC106329272, LOC106318729, LOC106308348, LOC106300888, LOC106343213, LOC106314538, LOC106343922, LOC106318604, LOC106344832, LOC106317554, LOC106337787, LOC106316999, LOC106329821, LOC106307762, LOC106338553, LOC106325240, LOC106344935, LOC106300668, LOC106327410, LOC106331758,
LOC106332152, LOC106317809, LOC106304660, LOC106319151, LOC106326360, LOC106292675, LOC106308200, LOC106318166, LOC106342041, LOC106341975, LOC106317789, LOC106330789, LOC106325236, LOC106335327, LOC106300633, LOC106341662, LOC106344100, LOC106298469, LOC106298778, LOC106296392, LOC106320430, LOC106312092, LOC106333339, LOC106314937, LOC106333838,
LOC106325002, LOC106304939, LOC106312451, LOC106299968, LOC106312537, LOC106342888, LOC106312578, LOC106318965, LOC106336792, LOC106295269, LOC106334014, LOC106292588, rps7, LOC106295668, LOC106296192, LOC106330209, LOC106292566, LOC106316924, LOC106319101, LOC106304295, LOC106338293, LOC106316022, LOC106307957, LOC106303763, TRNAE-UUC,
LOC106303615, LOC106343383, LOC106295215, LOC106335173, LOC106293730, LOC106326389, LOC106328934, LOC106326695, LOC106312581, LOC106305702, LOC106311731, LOC106306779, LOC106324514, LOC106313368, LOC106318372, LOC106300705, LOC106305725, LOC106294358, LOC106327443, LOC106295682, LOC106306380, LOC106331287, LOC106298670, LOC106334494, LOC106315889,
LOC106312263, LOC106326175, LOC106294825, LOC106292806, LOC106326312, LOC106330200, LOC106344393, LOC106318598, LOC106313424, LOC106319105, LOC106329620, LOC106342030, LOC106307696, LOC106318606, LOC106334378, LOC106334710, LOC106304521, LOC106301670, LOC106342020, nad1, LOC106297783, LOC106295984, LOC106332069, LOC106317420, LOC106307860,
LOC106292258, LOC106334083, LOC106343965, LOC106299279, LOC106306612, LOC106329803, LOC106313564, LOC106333879, LOC106320205, LOC106331388, LOC106300108, LOC106301314, LOC106344168, LOC106332058, LOC106294657, LOC106334514, LOC106302166, LOC106300420, LOC106323828
